Organism: Aspergillus phoenicis ATCC 13157. Proteins placed by automatic annotation (unreviewed entries).

Member: glutathione transferase (EC 2.5.1.18); glutathione dehydrogenase (ascorbate) (EC 1.8.5.1). Genes: M752DRAFT_238416 (A0A370PC50)
  RX + glutathione = an S-substituted glutathione + a halide anion + H(+) [RHEA:16437]
  L-dehydroascorbate + 2 glutathione = glutathione disulfide + L-ascorbate [RHEA:24424]
Other members. Genes: M752DRAFT_259421 (A0A370P5I3), M752DRAFT_259034 (A0A370P5Y2), M752DRAFT_278843 (A0A370P8P7), M752DRAFT_48198 (A0A370PD16), M752DRAFT_199205 (A0A370PD57), M752DRAFT_231168 (A0A370PPZ8), M752DRAFT_132209 (A0A370PSB3), M752DRAFT_63808 (A0A370PX79), M752DRAFT_316945 (A0A370PXM6), M752DRAFT_67818 (A0A370PXS4), M752DRAFT_273051 (A0A370PYR7), M752DRAFT_331525 (A0A370PZZ5), M752DRAFT_288710 (A0A370Q1G5)

Pathway: protein ubiquitination (protein modification) in Aspergillus phoenicis ATCC 13157.
